DTTP biosynthesis in Chryseomicrobium excrementi

Class: Pyrimidine metabolism. Proteins placed by automatic annotation (unreviewed entries).

Member: thymidylate synthase (EC 2.1.1.45). Genes: thyA (CQS04_02130, A0A2M9F2L0)
  dUMP + (6R)-5,10-methylene-5,6,7,8-tetrahydrofolate = 7,8-dihydrofolate + dTMP [RHEA:12104]
